A KEGG organism pathway
Organism: Gallus gallus (chicken) (Eukaryotes > Animals > Birds > Galliformes)
Projected from a reference pathway through KEGG orthologs, so not all of it need apply to this organism.

## Interactions and regulation (reference wiring, genes placed by orthology)
INS activates IGF1R.
IGF1 activates IGF1R.
Progesterone is linked to PGR, AR and AURKB (relation type not given).
AURKB activates CPEB1 group (CPEB1, CPEB4, CPEB2, CPEB3) by phosphorylation.
MOS activates MAP2K1 by phosphorylation.
MAP2K1 activates MAPK3 by phosphorylation.
MAPK3 activates RPS6KA3 group (RPS6KA3, RPS6KA2, RPS6KA6, RPS6KA1) by phosphorylation.

## Genes
INS (396145): insulin preproinsulin precursor [K04526]
IGF1 (418090): insulin-like growth factor I preproprotein [K05459]
IGF1R (395889): insulin-like growth factor 1 receptor precursor [K05087; EC 2.7.10.1]
PGR (396198): progesterone receptor [K08556]
AR (422165): androgen receptor [K08557]
ADCY1 (420788): adenylate cyclase type 1 isoform X2 [K08041; EC 4.6.1.1]
ADCY2 (420935): adenylate cyclase type 2 isoform X1 [K08042; EC 4.6.1.1]
ADCY3 (422013): adenylate cyclase type 3 isoform X1 [K08043; EC 4.6.1.1]
ADCY5 (395340): adenylate cyclase type 5 [K08045; EC 4.6.1.1]
ADCY6 (107050028): adenylate cyclase type 6 [K08046; EC 4.6.1.1]
ADCY7 (415732): adenylate cyclase type 7 isoform X1 [K08047; EC 4.6.1.1]
ADCY8 (420328): adenylate cyclase type 8 isoform X2 [K08048; EC 4.6.1.1]
ADCY9 (395339): adenylate cyclase type 9 [K08049; EC 4.6.1.1]
PRKACB (424542): cAMP-dependent protein kinase catalytic subunit beta isoform X7 [K04345; EC 2.7.11.11]
AURKB (428167): aurora kinase [K11481; EC 2.7.11.1]
CPEB1 (415326): cytoplasmic polyadenylation element-binding protein 1 [K02602]
CPEB4 (416363): cytoplasmic polyadenylation element-binding protein 4 isoform X2 [K02602]
CPEB2 (422832): cytoplasmic polyadenylation element-binding protein 2 isoform X1 [K02602]
CPEB3 (423816): cytoplasmic polyadenylation element-binding protein 3 isoform X2 [K02602]
MOS (428537): serine/threonine-protein kinase mos [K04367; EC 2.7.11.1]
MAP2K1 (415549): dual specificity mitogen-activated protein kinase kinase 1 [K04368; EC 2.7.12.2]
MAPK3 (373953): mitogen-activated protein kinase 1 [K04371; EC 2.7.11.24]
RPS6KA3 (418605): ribosomal protein S6 kinase alpha-3 isoform X3 [K04373; EC 2.7.11.1]
RPS6KA2 (421570): ribosomal protein S6 kinase alpha-2 isoform X1 [K04373; EC 2.7.11.1]
RPS6KA6 (422273): ribosomal protein S6 kinase alpha-6 isoform X2 [K04373; EC 2.7.11.1]
RPS6KA1 (386579): ribosomal protein S6 kinase 2 alpha [K04373; EC 2.7.11.1]
YWHAZ (425619): 14-3-3 protein zeta [K16197]
YWHAB (419190): 14-3-3 protein beta/alpha [K16197]
YWHAQ (421932): 14-3-3 protein theta [K16197]
YWHAE (417554): 14-3-3 protein epsilon [K06630]
YWHAH (416955): 14-3-3 protein eta [K16198]
YWHAG (427820): 14-3-3 protein gamma [K16198]
SPDYA (101748777): speedy protein [K08694]
107049524: speedy protein [K08694]

Name of this pathway: Oocyte meiosis - Gallus gallus (chicken)
KEGG pathway gga04114
Class: Cellular Processes > Cell growth and death

During meiosis, a single round of DNA replication is followed by two rounds of chromosome segregation, called meiosis I and meiosis II. At meiosis I, homologous chromosomes recombine and then segregate to opposite poles, while the sister chromatids segregate from each other at meoisis II. In vertebrates, immature oocytes are arrested at the PI (prophase of meiosis I). The resumption of meiosis is stimulated by progesterone, which carries the oocyte through two consecutive M-phases (MI and MII) to a second arrest at MII. The key activity driving meiotic progression is the MPF (maturation-promoting factor), a heterodimer of CDC2 (cell division cycle 2 kinase) and cyclin B. In PI-arrested oocytes, MPF is initially inactive and is activated by the dual-specificity CDC25C phosphatase as the result of new synthesis of Mos induced by progesterone. MPF activation mediates the transition from the PI arrest to MI. The subsequent decrease in MPF levels, required to exit from MI into interkinesis, is induced by a negative feedback loop, where CDC2 brings about the activation of the APC (anaphase-promoting complex), which mediates destruction of cyclin B. Re-activation of MPF for MII requires re-accumulation of high levels of cyclin B as well as the inactivation of the APC by newly synthesized Emi2 and other components of the CSF (cytostatic factor), such as cyclin E or high levels of Mos. CSF antagonizes the ubiquitin ligase activity of the APC, preventing cyclin B destruction and meiotic exit until fertilization occurs. Fertilization triggers a transient increase in cytosolic free Ca2+, which leads to CSF inactivation and cyclin B destruction through the APC. Then eggs are released from MII into the first embryonic cell cycle.
